Pathway: Glycerolipid metabolism - Alysiella filiformis
KEGG pathway aff00561
Organism: Alysiella filiformis (Prokaryotes > Bacteria > Betaproteobacteria > Alysiella)
Projected from a reference pathway through KEGG orthologs, so not all of it need apply to this organism.
Class: Metabolism > Lipid metabolism

[Reactions]
* 1-Acyl-sn-glycerol 3-phosphate => Phosphatidate. Phosphatidate + CoA <=> 1-Acyl-sn-glycerol 3-phosphate + Acyl-CoA (R02241, EC 2.3.1.51). Catalysed by 1-acyl-sn-glycerol-3-phosphate acyltransferase: H3L97_01190.
* Acyl phosphate + sn-Glycerol 3-phosphate => 1-Acyl-sn-glycerol 3-phosphate. Acyl phosphate + sn-Glycerol 3-phosphate <=> 1-Acyl-sn-glycerol 3-phosphate + Orthophosphate (R12241, EC 2.3.1.275). Catalysed by acyl phosphate:glycerol-3-phosphate acyltransferase: plsY (H3L97_07610).
* 1,2-Diacyl-sn-glycerol => Phosphatidate. ATP + 1,2-Diacyl-sn-glycerol <=> ADP + Phosphatidate (R02240, EC 2.7.1.107). Catalysed by diacylglycerol kinase (ATP): H3L97_08625.
* D-Glycerate => 2-Phospho-D-glycerate. D-Glycerate + ATP <=> 2-Phospho-D-glycerate + ADP (R08572, EC 2.7.1.165). Catalysed by glycerate 2-kinase: H3L97_10595.
* Glycerol <=> D-Glyceraldehyde. Glycerol + NADP+ <=> D-Glyceraldehyde + NADPH + H+ (R01041, EC 1.1.1.2). Catalysed by alcohol dehydrogenase (NADP+): H3L97_04640.
* Acyl-[acyl-carrier protein] => Acyl phosphate. Acyl-[acyl-carrier protein] + Orthophosphate <=> Acyl phosphate + Acyl-carrier protein (R12240, EC 2.3.1.274). Catalysed by phosphate acyltransferase: plsX (H3L97_01195).
